L-valine degradation in Streptomyces spectabilis

Class: Amino-acid degradation. Proteins placed by automatic annotation (unreviewed entries).

Member: 3-hydroxyisobutyrate dehydrogenase (EC 1.1.1.31). Genes: FHS40_000908 (A0A7W8AR86)
  3-hydroxy-2-methylpropanoate + NAD(+) = 2-methyl-3-oxopropanoate + NADH + H(+) [RHEA:17681]
Member: valine dehydrogenase (NAD(+)) (EC 1.4.1.23). Genes: FHS40_000295 (A0A5P2X0R5), FHS40_003172 (A0A5P2XCD8)
  L-valine + NAD(+) + H2O = 3-methyl-2-oxobutanoate + NH4(+) + NADH + H(+) [RHEA:30763]
